# Myl10
Organism: Mus musculus (translated from human by orthology)
Identifier: E9QNY3

Regulation collected from pathway and interaction resources:
- Signalling regulators without a cited paper, each activates Myl10: Il7, Mylk, Mylk2, Mylk3 [Wang]; Rock1, Rock2 [KEGG-MEDICUS, Wang]
- Signalling regulators without a cited paper, each inhibits Myl10: Ppp1ca, Ppp1cb, Ppp1cc, Ppp1r12a [Wang]